Organism: Oryzomicrobium terrae TPP412, genome GCF_008274805.1 (Betaproteobacteria); 9 of 18 orthologous groups of one pathway present.

- GpsA, Glycerol-3-phosphate dehydrogenase (COG0240; EC 1.1.1.94): OTERR_RS02520 (WP_149426405.1, 337 aa)
  (1) sn-glycerol 3-phosphate + NAD(+) = dihydroxyacetone phosphate + NADH + H(+). (2) sn-glycerol 3-phosphate + NADP(+) = dihydroxyacetone phosphate + NADPH + H(+)
- LldD, Isopentenyl-diphosphate delta-isomerase (COG1304; EC 5.3.3.2): OTERR_RS07860 (WP_054620951.1, 367 aa)
  isopentenyl diphosphate = dimethylallyl diphosphate
- Dxr, 1-deoxy-D-xylulose 5-phosphate reductoisomerase (COG0743; EC 1.1.1.267): OTERR_RS07905 (WP_149425388.1, 393 aa)
  2-C-methyl-D-erythritol 4-phosphate + NADP(+) = 1-deoxy-D-xylulose 5-phosphate + NADPH + H(+)
- IspA, Geranylgeranyl pyrophosphate synthase (COG0142; EC 2.5.1.10): OTERR_RS04005 (WP_054621988.1, 303 aa), OTERR_RS11895 (WP_054621339.1, 322 aa)
  isopentenyl diphosphate + (2E)-geranyl diphosphate = (2E,6E)-farnesyl diphosphate + diphosphate
- IspD, 2-C-methyl-D-erythritol 4-phosphate cytidylyltransferase (COG1211; EC 2.7.7.60): OTERR_RS07255 (WP_149425301.1, 243 aa)
  2-C-methyl-D-erythritol 4-phosphate + CTP + H(+) = 4-CDP-2-C-methyl-D-erythritol + diphosphate
- IspE, 4-diphosphocytidyl-2-C-methyl-D-erythritol 2-phosphate synthase (COG1947; EC 2.7.1.148): OTERR_RS02055 (WP_149424706.1, 297 aa)
  4-CDP-2-C-methyl-D-erythritol + ATP = 4-CDP-2-C-methyl-D-erythritol 2-phosphate + ADP + H(+)
- IspF, 2-C-methyl-D-erythritol 2,4-cyclodiphosphate synthase (COG0245; EC 4.6.1.12): OTERR_RS07260 (WP_149425302.1, 170 aa)
  4-CDP-2-C-methyl-D-erythritol 2-phosphate = 2-C-methyl-D-erythritol 2,4-cyclic diphosphate + CMP
- IspG, 4-hydroxy-3-methylbut-2-enyl diphosphate synthase IspG/GcpE (COG0821; EC 1.17.7.1;EC 1.17.7.3): OTERR_RS09610 (WP_054621088.1, 409 aa)
  (2E)-4-hydroxy-3-methylbut-2-enyl diphosphate + 2 oxidized [2Fe-2S]-[ferredoxin] + H2O = 2-C-methyl-D-erythritol 2,4-cyclic diphosphate + 2 reduced [2Fe-2S]-[ferredoxin] + H(+); (2E)-4-hydroxy-3-methylbut-2-enyl diphosphate + oxidized [flavodoxin] + H2O + 2 H(+) = 2-C-methyl-D-erythritol 2,4-cyclic diphosphate + reduced [flavodoxin]
- IspH, 4-Hydroxy-3-methylbut-2-enyl diphosphate reductase IspH (COG0761; EC 1.17.7.4): OTERR_RS04080 (WP_054622001.1, 307 aa)
  (1) isopentenyl diphosphate + 2 oxidized [2Fe-2S]-[ferredoxin] + H2O = (2E)-4-hydroxy-3-methylbut-2-enyl diphosphate + 2 reduced [2Fe-2S]-[ferredoxin] + 2 H(+). (2) dimethylallyl diphosphate + 2 oxidized [2Fe-2S]-[ferredoxin] + H2O = (2E)-4-hydroxy-3-methylbut-2-enyl diphosphate + 2 reduced [2Fe-2S]-[ferredoxin] + 2 H(+)
Not found in this genome: GlpA (COG0578), DAK1 (COG2376), GldA (COG0371), PksG (COG3425), HMG1 (COG1257), ERG12 (COG1577), ERG8 (COG3890), MVD1 (COG3407), Idi (COG1443)

Pathway or system: Isoprenoid biosynthesis.
